Pathway: Inositol phosphate metabolism - Ammonicoccus fulvus
KEGG pathway afuv00562
Organism: Ammonicoccus fulvus (Prokaryotes > Bacteria > Actinomycetota > Ammonicoccus)
Projected from a reference pathway through KEGG orthologs, so not all of it need apply to this organism.
Class: Metabolism > Carbohydrate metabolism

[Reactions]
1D-myo-Inositol 3-phosphate => myo-Inositol. 1D-myo-Inositol 3-phosphate + H2O <=> myo-Inositol + Orthophosphate (R01187, EC 3.1.3.25). Catalysed by myo-inositol-1(or 4)-monophosphatase: AADG42_03305.
Inositol 1-phosphate => myo-Inositol. Inositol 1-phosphate + H2O <=> myo-Inositol + Orthophosphate (R01185, EC 3.1.3.25). Catalysed by myo-inositol-1(or 4)-monophosphatase: AADG42_03305.
Glycerone phosphate => D-Glyceraldehyde 3-phosphate. D-Glyceraldehyde 3-phosphate <=> Glycerone phosphate (R01015, EC 5.3.1.1). Catalysed by triosephosphate isomerase (TIM): tpiA (AADG42_13345).
1D-myo-Inositol 3-phosphate => 1-Phosphatidyl-1D-myo-inositol 3-phosphate. 1D-myo-Inositol 3-phosphate + CDP-diacylglycerol <=> 1-Phosphatidyl-1D-myo-inositol 3-phosphate + CMP (R13328, EC 2.7.8.-). Catalysed by phosphatidylinositol phosphate synthase: pgsA (AADG42_11110).
myo-Inositol 4-phosphate => myo-Inositol. myo-Inositol 4-phosphate + H2O <=> myo-Inositol + Orthophosphate (R01186, EC 3.1.3.25). Catalysed by myo-inositol-1(or 4)-monophosphatase: AADG42_03305.
Phytic acid => D-myo-Inositol 1,2,4,5,6-pentakisphosphate. Phytic acid + H2O <=> D-myo-Inositol 1,2,4,5,6-pentakisphosphate + Orthophosphate (R03371, EC 3.1.3.8). Catalysed by 3-phytase: AADG42_09360.
D-Glucose 6-phosphate <=> 1D-myo-Inositol 3-phosphate (R07324, EC 5.5.1.4). Catalysed by myo-inositol-1-phosphate synthase: AADG42_07210, AADG42_12775.
